NAD(+) biosynthesis in Bifidobacterium choloepi

Class: Cofactor biosynthesis. Proteins placed by automatic annotation (unreviewed entries).

Sub-pathway: nicotinate D-ribonucleotide from nicotinate
Step 1 of 1: nicotinate phosphoribosyltransferase (EC 6.3.4.21). Genes: F6S87_03880 (A0A6I5MZV0)
  5-phospho-alpha-D-ribose 1-diphosphate + nicotinate + ATP + H2O = nicotinate beta-D-ribonucleotide + ADP + phosphate + diphosphate [RHEA:36163]

Sub-pathway: deamido-NAD(+) from nicotinate D-ribonucleotide
Step 1 of 1: nicotinate-nucleotide adenylyltransferase (EC 2.7.7.18). Genes: nadD (F6S87_06555, A0A6I5N0Y8)
  nicotinate beta-D-ribonucleotide + ATP + H(+) = deamido-NAD(+) + diphosphate [RHEA:22860]

Sub-pathway: NAD(+) from deamido-NAD(+) (L-Gln route)
Step 1 of 1: NAD(+) synthase (glutamine-hydrolyzing) (EC 6.3.5.1). Genes: nadE (F6S87_06040, A0A6I5N0P9)
  deamido-NAD(+) + L-glutamine + ATP + H2O = L-glutamate + AMP + diphosphate + NAD(+) + H(+) [RHEA:24384]
